# Aminoacyl-tRNA biosynthesis - Mycoplasmopsis gallinacea
KEGG pathway mgb00970
Organism: Mycoplasmopsis gallinacea (Prokaryotes > Bacteria > Mycoplasmatota > Mycoplasmopsis)
Derived from the reference map by orthology, which does not show that the pathway is active here.
Only part of this genome's gene assignments is listed here.
Class: Genetic Information Processing > Translation

Reactions:
  L-Tyrosine => L-Tyrosyl-tRNA(Tyr). ATP + L-Tyrosine + tRNA(Tyr) <=> AMP + Diphosphate + L-Tyrosyl-tRNA(Tyr) (R02918, EC 6.1.1.1). Catalysed by tyrosyl-tRNA synthetase: VO56_02815.
  L-Glutamate => L-Glutamyl-tRNA(Gln). ATP + L-Glutamate + tRNA(Gln) <=> AMP + Diphosphate + L-Glutamyl-tRNA(Gln) (R03651, EC 6.1.1.24). Catalysed by nondiscriminating glutamyl-tRNA synthetase: VO56_02565.
  Glycine => Glycyl-tRNA(Gly). ATP + Glycine + tRNA(Gly) <=> AMP + Diphosphate + Glycyl-tRNA(Gly) (R03654, EC 6.1.1.14). Catalysed by glycyl-tRNA synthetase: VO56_00275.
  L-Methionine => L-Methionyl-tRNA. ATP + L-Methionine + tRNA(Met) <=> AMP + Diphosphate + L-Methionyl-tRNA (R03659, EC 6.1.1.10). Catalysed by methionyl-tRNA synthetase: VO56_00775.
  L-Proline => L-Prolyl-tRNA(Pro). ATP + L-Proline + tRNA(Pro) <=> AMP + Diphosphate + L-Prolyl-tRNA(Pro) (R03661, EC 6.1.1.15). Catalysed by prolyl-tRNA synthetase: VO56_02380.
  L-Glutamate => L-Glutamyl-tRNA(Glu). tRNA(Glu) + L-Glutamate + ATP <=> L-Glutamyl-tRNA(Glu) + Diphosphate + AMP (R05578, EC 6.1.1.24). Catalysed by nondiscriminating glutamyl-tRNA synthetase: VO56_02565.

Other genes on the map:
  VO56_01820: tRNA-Trp [K14235]
  VO56_02390: tRNA-Tyr [K14236]
  VO56_02355: tRNA-Trp [K14238]
